Organism: Methanolobus zinderi DSM 21339, genome GCF_013388255.1 (Euryarchaeota); 4 of 8 orthologous groups of one pathway present.

- CysN, Sulfate adenylyltransferase large subunit (COG2895; EC 2.7.7.4): HWN40_RS06880 (WP_176966320.1, 517 aa)
- CysH, Phosphoadenylyl sulfate (PAPS) reductase (COG0175; EC 1.8.4.8): HWN40_RS00670 (WP_176963952.1, 635 aa), HWN40_RS06890 (WP_176965044.1, 247 aa), HWN40_RS10480 (WP_176965677.1, 661 aa), HWN40_RS13535 (WP_176965043.1, 302 aa)
- CysE, Serine acetyltransferase (COG1045; EC 2.3.1.30): HWN40_RS01070 (WP_176964023.1, 321 aa)
- CysK, Cysteine synthase (COG0031; EC 2.5.1.47): HWN40_RS01065 (WP_176964022.1, 314 aa)
Not found in this genome: MET3 (COG2046), CysC (COG0529), CysJ (COG0369), CysI (COG0155)

Pathway or system: Cysteine biosynthesis.
